# signalling > receptor kinases > leucine rich repeat VII;signalling

Organism: Chlamydomonas reinhardtii
Source: MapMan bin assignment (MapMan 3, JGI v5.5)

signalling > receptor kinases > leucine rich repeat VII;signalling > receptor kinases (4):
- CHLRE_03g144324v5 (uncharacterized protein)
- CHLRE_04g216050v5 (uncharacterized protein)
- CHLRE_10g435750v5 (uncharacterized protein)
- CHLRE_17g741150v5 (uncharacterized protein)

Parent bin: signalling > receptor kinases
Child terms with annotated genes: signalling > receptor kinases > leucine rich repeat VII;signalling > receptor kinases (4)
